External stimuli response > symbiont > lipid biosynthesis > glycerol-3-phosphate acyl transferase (RAM2)
Setaria italica, MapMan bin assignment (PLAZA 5.0)

Identifier: 26.10.3.2
Parent bin: External stimuli response > symbiont > lipid biosynthesis

Genes assigned to this bin (2):
- Seita.9G101700
- Seita.9G261200
